VEGFR2 mediated cell proliferation

Organism: Schizosaccharomyces pombe
Source: Reactome R-SPO-5218921

Inferred computationally, by protein orthology, from the curated human pathway; names of forms and residue numbers follow that pathway's proteins.

Part of: VEGFA-VEGFR2 Pathway

PMID: 22180219, 22762016, 8321321, 22866201, 12776187, 14670956

Steps in order:

1. PDK1 phosphorylates PKC
Inputs: ATP + PKCA,PKCB,PKCD,PKCZ
Outputs: ADP + p-PKCA,p-PKCB,p-PKCZ,p-PKCD
Location: cytosol
Catalyst: PDPK1 (ksg1) [plasma membrane], protein serine/threonine kinase activity (EC 2.7.11.-)
Where:
  PKCA,PKCB,PKCD,PKCZ = any of Homologues of PRKCA, Homologues of PRKCB, Homologues of PRKCZ, Homologues of PRKCD
  Homologues of PRKCA = any of PRKCA (pck1), PRKCA (pck2)
  Homologues of PRKCB = any of PRKCB (pck1), PRKCB (pck2)
  Homologues of PRKCZ = any of PRKCZ (pck1), PRKCZ (pck2)
  Homologues of PRKCD = any of PRKCD (pck1), PRKCD (pck2)
  p-PKCA,p-PKCB,p-PKCZ,p-PKCD = any of Homologues of p-T410-PRKCZ, Homologues of p-T497-PRKCA, Homologues of p-T500-PRKCB, Homologues of p-T507-PRKCD
  Homologues of p-T410-PRKCZ = any of p-T410-PRKCZ (pck1), p-T410-PRKCZ (pck2)
  p-T410-PRKCZ (pck1): with O-phospho-L-threonine at 410
  p-T410-PRKCZ (pck2): with O-phospho-L-threonine at 410
  Homologues of p-T497-PRKCA = any of p-T497-PRKCA (pck1), p-T497-PRKCA (pck2)
  p-T497-PRKCA (pck1): with O-phospho-L-threonine at 497
  p-T497-PRKCA (pck2): with O-phospho-L-threonine at 497
  Homologues of p-T500-PRKCB = any of p-T500-PRKCB (pck1), p-T500-PRKCB (pck2)
  p-T500-PRKCB (pck1): with O-phospho-L-threonine at 500
  p-T500-PRKCB (pck2): with O-phospho-L-threonine at 500
  Homologues of p-T507-PRKCD = any of p-T507-PRKCD (pck1), p-T507-PRKCD (pck2)
  p-T507-PRKCD (pck1): with O-phospho-L-threonine at 507
  p-T507-PRKCD (pck2): with O-phospho-L-threonine at 507
PMID: 9889098, 9888881, 10327068, 12840507, 11805327, 8903320
Followed by: step 2

2. PKC autophosphorylates
Inputs: p-PKCA,p-PKCB,p-PKCZ,p-PKCD + 2 ATP
Outputs: 2 ADP + p-PKC
Location: cytosol
Catalyst: p-PKCA,p-PKCB,p-PKCZ,p-PKCD, diacylglycerol-dependent serine/threonine kinase activity (EC 2.7.11.13)
Where:
  p-PKC = any of Homologues of p-T410,T563-PRKCZ, Homologues of p-T500,T642,S661-PRKCB, Homologues of p-T507,S645,S664-PRKCD, Homologues of p-T497,T638,S657-PRKCA
  Homologues of p-T410,T563-PRKCZ = any of p-T410,T563-PRKCZ (pck1), p-T410,T563-PRKCZ (pck2)
  p-T410,T563-PRKCZ (pck1): with O-phospho-L-threonine at 410, O-phospho-L-threonine at 560
  p-T410,T563-PRKCZ (pck2): with O-phospho-L-threonine at 410, O-phospho-L-threonine at 560
  Homologues of p-T500,T642,S661-PRKCB = any of p-T500,T642,S661-PRKCB (pck1), p-T500,T642,S661-PRKCB (pck2)
  p-T500,T642,S661-PRKCB (pck1): with O-phospho-L-threonine at 500, O-phospho-L-serine at 661, O-phospho-L-threonine at 642
  p-T500,T642,S661-PRKCB (pck2): with O-phospho-L-threonine at 500, O-phospho-L-serine at 661, O-phospho-L-threonine at 642
  Homologues of p-T507,S645,S664-PRKCD = any of p-T507,S645,S664-PRKCD (pck1), p-T507,S645,S664-PRKCD (pck2)
  p-T507,S645,S664-PRKCD (pck1): with O-phospho-L-threonine at 507, O-phospho-L-serine at 645, O-phospho-L-serine at 664
  p-T507,S645,S664-PRKCD (pck2): with O-phospho-L-threonine at 507, O-phospho-L-serine at 645, O-phospho-L-serine at 664
  Homologues of p-T497,T638,S657-PRKCA = any of p-T497,T638,S657-PRKCA (pck1), p-T497,T638,S657-PRKCA (pck2)
  p-T497,T638,S657-PRKCA (pck1): with O-phospho-L-threonine at 497, O-phospho-L-threonine at 638, O-phospho-L-serine at 657
  p-T497,T638,S657-PRKCA (pck2): with O-phospho-L-threonine at 497, O-phospho-L-threonine at 638, O-phospho-L-serine at 657
PMID: 10421574, 9218480
Followed by: step 3
Leads on, in another pathway, to: DAG and Ca+2 bind to PKC and tether it to membrane (in Depolymerization of the Nuclear Lamina)

3. DAG and Ca+2 bind to PKC and tether it to membrane
Inputs: Ca2+ [cytosol] + p-PKC [cytosol] + DAGs [plasma membrane]
Outputs: DAG:active PKC:Ca+2 [plasma membrane]
Where:
  DAGs = diglyceride
  DAG:active PKC:Ca+2 = complex of Ca2+, p-PKC, DAGs
PMID: 16861033
Followed by: step 4

4. PKC phosphorylates sphingosine kinase 1
Inputs: Homologues of SPHK1 + ATP
Outputs: Homologues of p-S225-SPHK1 + ADP
Location: cytosol
Catalyst: DAG:active PKC:Ca+2 [plasma membrane], calcium,diacylglycerol-dependent serine/threonine kinase activity (active unit: p-PKC) (EC 2.7.11.13)
Where:
  Homologues of SPHK1 = any of SPHK1 (lcb4), tim54(1-384)
  Homologues of p-S225-SPHK1 = any of p-S225-SPHK1 (lcb4), phospho-tim54
  p-S225-SPHK1 (lcb4): with O-phospho-L-serine at 225
  phospho-tim54: with O-phospho-L-serine at 225
PMID: 14532121, 12391145

Participating genes (5): ksg1, lcb4, pck1, pck2, tim54